A KEGG organism pathway
Organism: Devosia rhizosphaerae (Prokaryotes > Bacteria > Alphaproteobacteria > Devosia)
Derived from the reference map by orthology, which does not show that the pathway is active here.
Only part of this genome's gene assignments is listed here.

[Genes]
* pnp (QOV41_00675): polyribonucleotide nucleotidyltransferase [K00962; EC 2.7.7.8]
* eno (QOV41_10960): enolase 1/2/3 [K01689; EC 4.2.1.11]
* rho (QOV41_01095): transcription termination factor Rho [K03628]
* recQ (QOV41_04235): ATP-dependent DNA helicase RecQ [K03654; EC 5.6.2.4]
* hfq (QOV41_11075): host factor-I protein [K03666]
* dnaK (QOV41_00900): molecular chaperone DnaK [K04043]
* groL (QOV41_16830): chaperonin GroEL [K04077; EC 5.6.1.7]
* QOV41_05500: DEAD/DEAH box helicase [K11927; EC 5.6.2.7]
* rnr (QOV41_11320): ribonuclease R [K12573; EC 3.1.13.1]
* QOV41_11390: ribonuclease J [K12574; EC 3.1.-.-]
* ppk2 (QOV41_17750): polyphosphate kinase [K22468; EC 2.7.4.34]

The pathway described above: RNA degradation - Devosia rhizosphaerae
KEGG pathway dri03018
Class: Genetic Information Processing > Folding, sorting and degradation
